# Cysteine and methionine metabolism - Mycolicibacter heraklionensis
KEGG pathway mher00270
Organism: Mycolicibacter heraklionensis (Prokaryotes > Bacteria > Actinomycetota > Mycolicibacter)
Derived from the reference map by orthology, which does not show that the pathway is active here.
Class: Metabolism > Amino acid metabolism

Cysteine and methionine are sulfur-containing amino acids. Cysteine is synthesized from serine through different pathways in different organism groups. In bacteria and plants, cysteine is converted from serine (via acetylserine) by transfer of hydrogen sulfide. In animals, methionine-derived homocysteine is used as sulfur source and its condensation product with serine (cystathionine) is converted to cysteine. Cysteine is metabolized to pyruvate in multiple routes. Methionine is an essential amino acid, which animals cannot synthesize. In bacteria and plants, methionine is synthesized from aspartate. S-Adenosylmethionine (SAM), synthesized from methionine and ATP, is a methyl group donor in many important transfer reactions including DNA methylation for regulation of gene expression. SAM may also be used to regenerate methionine in the methionine salvage pathway.

Methionine biosynthesis, aspartate => homoserine => methionine (module M00017, complete in this genome):
1. L-Aspartate => 4-Phospho-L-aspartate. ATP + L-Aspartate <=> ADP + 4-Phospho-L-aspartate (R00480, EC 2.7.2.4). Catalysed by aspartate kinase: K3U94_21840.
2. 4-Phospho-L-aspartate => L-Aspartate 4-semialdehyde. L-Aspartate 4-semialdehyde + Orthophosphate + NADP+ <=> 4-Phospho-L-aspartate + NADPH + H+ (R02291, EC 1.2.1.11). Catalysed by aspartate-semialdehyde dehydrogenase: K3U94_21835.
3. L-Aspartate 4-semialdehyde <=> L-Homoserine. L-Homoserine + NAD+ <=> L-Aspartate 4-semialdehyde + NADH + H+ (R01773, EC 1.1.1.3). Catalysed by homoserine dehydrogenase: K3U94_07250. Alternatively: L-Homoserine + NADP+ <=> L-Aspartate 4-semialdehyde + NADPH + H+ (R01775, EC 1.1.1.3). Catalysed by homoserine dehydrogenase: K3U94_07250.
4. L-Homoserine <=> O-Succinyl-L-homoserine. Succinyl-CoA + L-Homoserine <=> CoA + O-Succinyl-L-homoserine (R01777, EC 2.3.1.46). Catalysed by homoserine O-acetyltransferase/O-succinyltransferase: K3U94_17950.
5. O-Succinyl-L-homoserine => L-Cystathionine. O-Succinyl-L-homoserine + L-Cysteine <=> L-Cystathionine + Succinate (R03260, EC 2.5.1.48). Catalysed by cystathionine gamma-synthase: K3U94_05745.
6. From the product of step 3: L-Homoserine => O-Phospho-L-homoserine. ATP + L-Homoserine <=> ADP + O-Phospho-L-homoserine (R01771, EC 2.7.1.39). Catalysed by homoserine kinase: thrB (K3U94_07260).
7. O-Phospho-L-homoserine => L-Cystathionine. Reaction R13363. No gene is listed for this step.
8. L-Cystathionine => L-Homocysteine. L-Cystathionine + H2O <=> L-Homocysteine + Ammonia + Pyruvate (R01286, EC 4.4.1.13). Catalysed by cysteine-S-conjugate beta-lyase: K3U94_06870.
9. L-Homocysteine => L-Methionine. 5-Methyltetrahydrofolate + L-Homocysteine <=> Tetrahydrofolate + L-Methionine (R00946, EC 2.1.1.13). Catalysed by 5-methyltetrahydrofolate--homocysteine methyltransferase: metH (K3U94_10040). Alternatively: 5-Methyltetrahydropteroyltri-L-glutamate + L-Homocysteine <=> Tetrahydropteroyltri-L-glutamate + L-Methionine (R04405, EC 2.1.1.14). Catalysed by 5-methyltetrahydropteroyltriglutamate--homocysteine methyltransferase: metE (K3U94_06190).

Methionine degradation (module M00035, complete in this genome):
1. L-Methionine => S-Adenosyl-L-methionine. Orthophosphate + Diphosphate + S-Adenosyl-L-methionine <=> ATP + L-Methionine + H2O (R00177, EC 2.5.1.6). Catalysed by S-adenosylmethionine synthetase: metK (K3U94_13045).
2. S-Adenosyl-L-methionine => S-Adenosyl-L-homocysteine. S-Adenosyl-L-methionine + DNA cytosine <=> S-Adenosyl-L-homocysteine + 5-Methylcytosine in DNA (R04858, EC 2.1.1.37). Catalysed by DNA (cytosine-5)-methyltransferase 1: K3U94_03485.
3. S-Adenosyl-L-homocysteine => L-Homocysteine. S-Adenosyl-L-homocysteine + H2O <=> Adenosine + L-Homocysteine (R00192, EC 3.13.2.1). Catalysed by adenosylhomocysteinase: ahcY (K3U94_16965).
4. L-Serine + L-Homocysteine => L-Cystathionine. L-Serine + L-Homocysteine <=> L-Cystathionine + H2O (R01290, EC 4.2.1.22). Catalysed by cystathionine beta-synthase: K3U94_05735.

Cysteine biosynthesis, serine => cysteine (module M00021, complete in this genome):
1. L-Serine <=> O-Acetyl-L-serine. L-Serine + Acetyl-CoA <=> O-Acetyl-L-serine + CoA (R00586, EC 2.3.1.30). Catalysed by serine O-acetyltransferase: cysE (K3U94_21460).
2. O-Acetyl-L-serine + Hydrogen sulfide => L-Cysteine. O-Acetyl-L-serine + Hydrogen sulfide <=> L-Cysteine + Acetate (R00897, EC 2.5.1.47). Catalysed by cysteine synthase: cysK (K3U94_21455), K3U94_21655.

Further reactions:
* 5'-Methylthioadenosine => S-Methyl-5-thio-D-ribose 1-phosphate. 5'-Methylthioadenosine + Orthophosphate <=> Adenine + S-Methyl-5-thio-D-ribose 1-phosphate (R01402, EC 2.4.2.28). Catalysed by 5'-methylthioadenosine phosphorylase: K3U94_03070; purine-nucleoside/S-methyl-5'-thioadenosine phosphorylase / adenosine deaminase: pgeF (K3U94_09670).
* Methanethiol => L-Methionine. O-Acetyl-L-homoserine + Methanethiol <=> L-Methionine + Acetate (R00651, EC 2.5.1.49). Catalysed by O-acetylhomoserine (thiol)-lyase: K3U94_17945.
* L-Homocysteine => L-Methionine. S-Methyl-L-methionine + L-Homocysteine <=> 2 L-Methionine (R11063, EC 2.1.1.10). Catalysed by homocysteine S-methyltransferase: mmuM (K3U94_07965).
* L-Homoserine => O-Acetyl-L-homoserine. Acetyl-CoA + L-Homoserine <=> CoA + O-Acetyl-L-homoserine (R01776, EC 2.3.1.31). Catalysed by homoserine O-acetyltransferase/O-succinyltransferase: K3U94_17950.
* O-Acetyl-L-homoserine => L-Homocysteine. O-Acetyl-L-homoserine + Hydrogen sulfide <=> L-Homocysteine + Acetate (R01287, EC 2.5.1.49). Catalysed by O-acetylhomoserine (thiol)-lyase: K3U94_17945.
* O-Acetyl-L-homoserine => L-Homocysteine. O-Acetyl-L-homoserine + Thiosulfate + Thioredoxin + H+ <=> L-Homocysteine + Sulfite + Thioredoxin disulfide + Acetate (R02026). Catalysed by cystathionine gamma-synthase: K3U94_05745; O-acetylhomoserine (thiol)-lyase: K3U94_17945.
* O-Acetyl-L-homoserine => L-Cystathionine. O-Acetyl-L-homoserine + L-Cysteine <=> L-Cystathionine + Acetate (R03217, EC 2.5.1.48). Catalysed by cystathionine gamma-synthase: K3U94_05745.
* O-Succinyl-L-homoserine => 2-Oxobutanoate. O-Succinyl-L-homoserine + H2O <=> 2-Oxobutanoate + Succinate + Ammonia (R00999, EC 2.5.1.48). Catalysed by cystathionine gamma-synthase: K3U94_05745.
* 2-Oxobutanoate <=> (S)-2-Aminobutanoate. (S)-2-Aminobutanoate + 2-Oxoglutarate <=> 2-Oxobutanoate + L-Glutamate (R10991, EC 2.6.1.42). Catalysed by branched-chain amino acid aminotransferase: K3U94_09395.
* (S)-2-Aminobutanoate => gamma-L-Glutamyl-L-2-aminobutyrate. ATP + L-Glutamate + (S)-2-Aminobutanoate <=> ADP + Orthophosphate + gamma-L-Glutamyl-L-2-aminobutyrate (R10993, EC 6.3.2.2). Catalysed by glutamate---cysteine ligase: egtA (K3U94_21800).
* O-Succinyl-L-homoserine => L-Homocysteine. O-Succinyl-L-homoserine + Hydrogen sulfide <=> L-Homocysteine + Succinate (R01288, EC 2.5.1.48, 2.5.1.-). Catalysed by cystathionine gamma-synthase: K3U94_05745; O-succinylhomoserine sulfhydrylase: K3U94_02140.
* L-Cysteine <=> Pyruvate. L-Cysteine + H2O <=> Hydrogen sulfide + Pyruvate + Ammonia (R00782, EC 4.4.1.13). Catalysed by cysteine-S-conjugate beta-lyase: K3U94_06870.
* Mercaptopyruvate => Pyruvate. Mercaptopyruvate + Thioredoxin <=> Hydrogen sulfide + Pyruvate + Thioredoxin disulfide (R03105, EC 2.8.1.2). Catalysed by thiosulfate/3-mercaptopyruvate sulfurtransferase: K3U94_08585, K3U94_17195, K3U94_20055.
* L-Cystine => Thiocysteine. L-Cystine + H2O <=> Pyruvate + Ammonia + Thiocysteine (R02408, EC 4.4.1.13). Catalysed by cysteine-S-conjugate beta-lyase: K3U94_06870.
* O-Phospho-L-serine <=> 3-Phosphonooxypyruvate. O-Phospho-L-serine + 2-Oxoglutarate <=> 3-Phosphonooxypyruvate + L-Glutamate (R04173, EC 2.6.1.52). Catalysed by phosphoserine aminotransferase: serC (K3U94_04385).
* 3-Phosphonooxypyruvate <=> 3-Phospho-D-glycerate. 3-Phospho-D-glycerate + NAD+ <=> 3-Phosphonooxypyruvate + NADH + H+ (R01513, EC 1.1.1.95). Catalysed by D-3-phosphoglycerate dehydrogenase / 2-oxoglutarate reductase: serA (K3U94_15545).
* O-Phospho-L-serine => L-Cysteine. O-Phospho-L-serine + Hydrogen sulfide <=> L-Cysteine + Orthophosphate (R07274, EC 2.5.1.47). Catalysed by cysteine synthase: cysK, K3U94_21655.
* (2R)-3-Sulfolactate <=> 3-Sulfopyruvate. (2R)-3-Sulfolactate + NAD+ <=> 3-Sulfopyruvate + NADH + H+ (R07136, EC 1.1.1.37). Catalysed by malate dehydrogenase: K3U94_06710.

Modules complete in this genome:
* Cysteine biosynthesis, serine => cysteine (M00021)
* Methionine degradation (M00035)
* Methionine biosynthesis, aspartate => homoserine => methionine (M00017)
